Lipoprotein biosynthesis (signal peptide cleavage) in Spongiactinospora gelatinilytica

Class: Protein modification. Proteins placed by automatic annotation (unreviewed entries).

Other members. Genes: lspA (C1I98_36240, A0A2W2EGL7)
